# RNA processing > RNA modification > mRNA methylation > N6-methyladenosine methylation reading

Organism: Chara braunii
Source: MapMan bin assignment (PLAZA 5.0)

RNA processing > RNA modification > mRNA methylation > N6-methyladenosine methylation reading > methylation reader (ECT) (1):
CBR_g12212

Identifier: 16.5.8.2
Parent bin: RNA processing > RNA modification > mRNA methylation
Child terms with annotated genes: RNA processing > RNA modification > mRNA methylation > N6-methyladenosine methylation reading > methylation reader (ECT) (1)
